# Cldnd1
Organism: Mus musculus (translated from human by orthology)
Evidence: text mining, prediction, high-throughput screens or automatic expansion of pathway diagrams; not curated as such by hand
Identifier: Q9CQX5
Protein name: Claudin domain-containing protein 1

Text-mined or predicted regulation:
Transcription factors without a cited paper, each regulates transcription of Cldnd1: Bcl3, Bclaf1, Pax5 [ENCODE-proximal]; Foxa1, Stat1 [PAZAR, DoRothEA confidence D]; Nfatc1 [ReMap, DoRothEA confidence D]